Dtl
Organism: Rattus norvegicus (translated from human by orthology)
Identifier: D3ZER4

Regulation collected from pathway and interaction resources:
- Pcna (DNA sliding clamp PCNA) activates Dtl [BioGRID, HINT, SPIKE; PMID 20129063, 30301766, 30623174, 21220508]
- Cdk1 (Cyclin-dependent kinase 1) acts on Dtl [PhosphoSite, iPTMnet; PMID 23478441, 25154416]
- A6J4J4 acts on Dtl [SPIKE; PMID 17525332]
- Fbxo11 (F-box only protein 11) inhibits Dtl [SIGNOR; PMID 23478441]
- Signalling regulators without a cited paper, each acts on Dtl: Cdk2 [HPRD, PhosphoSite, iPTMnet]
- A0A0G2JSI8 regulates transcription of Dtl [HTRIdb; PMID 20610535]
- E2f4 induces transcription of Dtl [ENCODE-proximal, ExTRI, NTNU.Curated, PAZAR, ReMap, DoRothEA confidence B; PMID 18213392]
- E2f5 induces transcription of Dtl [ExTRI, NTNU.Curated; PMID 18213392]
- E2f6 induces transcription of Dtl [ExTRI, NTNU.Curated; PMID 18213392]
- Binding partners, no direction known: A6I047 [HINT, HPRD, IntAct, SPIKE; PMID 16949367, 17041588, 29424068, 33961781, 35271311, 16964240, 17145710]; A6IZS7 [BioGRID, ELM, HINT, LMPID; PMID 24906324, 16861906, 21930785, 26272819]; A6JMK5 [HINT, SPIKE; PMID 17041588, 24962565, 26496610, 31973889, 33961781, 17145710]